Alternate Carbon Metabolism in Hymenobacter glacialis CCM 8648
Subsystem of EMBL GEMs Hymenobacter glacialis CCM 8648, a genome-scale metabolic model of Hymenobacter glacialis CCM 8648. It holds 69 reactions and 50 genes.
The model file names no subsystems; reactions are grouped by the subsystem or pathway that their identifiers have in BiGG, VMH, KEGG or MetaCyc, so a group may be only a fragment of its pathway.

1. S-Propane-1,2-diol facilitated transport (12PPDt)
   (S)-Propane-1,2-diol [extracellular space] <=> (S)-Propane-1,2-diol [cytosol]

2. Lacaldehyde reductase (S-propane-1,2-diol forming) (LCARS), EC 1.1.1.77
   H+ + L-Lactaldehyde + Nicotinamide adenine dinucleotide - reduced <=> (S)-Propane-1,2-diol + Nicotinamide adenine dinucleotide  (cytosol)
   Genes: WP_070735625.1

3. 5-dehydro-D-gluconate reductase (5DGLCNR), EC 1.1.1.69
   5-Dehydro-D-gluconate + H+ + Nicotinamide adenine dinucleotide phosphate - reduced <=> D-Gluconate + Nicotinamide adenine dinucleotide phosphate  (cytosol)
   Genes: WP_070733889.1

4. Arabinose-5-phosphate isomerase (A5PISO), EC 5.3.1.13
   D-Ribulose 5-phosphate <=> D-Arabinose 5-phosphate  (cytosol)
   Genes: WP_070734206.1

5. N-acetylmuramate 6-phosphate hydrolase (ACM6PH), EC 4.2.1.126
   N-acetylmuramate 6-phosphate + H2O => N-Acetyl-D-glucosamine 6-phosphate + D-Lactate  (cytosol)
   Genes: WP_070733070.1

6. Aldehyde dehydrogenase (propanal, NADP) (ALDD3y)
   H2O + Nicotinamide adenine dinucleotide phosphate + Propanal => 2 H+ + Nicotinamide adenine dinucleotide phosphate - reduced + Propionate (n-C3:0)  (cytosol)
   Genes: WP_070735286.1

7. Acetate-CoA ligase (ADP-forming) (ACCOAL), EC 6.2.1.13
   ATP + Coenzyme A + Propionate (n-C3:0) => ADP + Phosphate + Propanoyl-CoA  (cytosol)
   Genes: WP_070731752.1

8. Aldehyde dehydrogenase (butanal, NAD) (ALDD4)
   Butanal + H2O + Nicotinamide adenine dinucleotide => Butyrate (n-C4:0) + 2 H+ + Nicotinamide adenine dinucleotide - reduced  (cytosol)
   Genes: WP_070735625.1

9. Allantoate amidohydrolase (ALLTAMH), EC 3.5.3.9
   Allantoate + 2 H+ + 2 H2O => CO2 + 2 Ammonium + (-)-Ureidoglycolate  (cytosol)
   Genes: WP_070735358.1

10. L-fucose isomerase (ARABDI), EC 5.3.1.3
   D Arabinose <=> D-Ribulose  (cytosol)
   Genes: WP_083320743.1

11. 6-phospho-beta-glucosidase (BGLA1)
   H2O + 6pgg c => D-Glucose 6-phosphate + D-Glucose  (cytosol)
   Genes: WP_070735119.1

12. Phosphoglucomutase (PGMT), EC 5.4.2.5
   D-Glucose 1-phosphate <=> D-Glucose 6-phosphate  (cytosol)
   Genes: WP_070734084.1 or WP_070734116.1

13. Alpha,alpha-trehalose-phosphate synthase (UDP-forming) (TRE6PS), EC 2.4.1.15
   D-Glucose 6-phosphate + UDPglucose => H+ + Alpha,alpha'-Trehalose 6-phosphate + UDP  (cytosol)
   Genes: WP_070733317.1

14. Trehalose-6-phosphate hydrolase (TRE6PH), EC 3.2.1.93
   H2O + Alpha,alpha'-Trehalose 6-phosphate => D-Glucose 6-phosphate + D-Glucose  (cytosol)
   Genes: WP_070732926.1 or WP_083320653.1 or WP_083320891.1

15. Xylose isomerase (XYLI2), EC 5.3.1.5
   D-Glucose <=> D-Fructose  (cytosol)

16. Hexokinase (D-fructose:ATP) (HEX7), EC 2.7.1.4
   ATP + D-Fructose => ADP + D-Fructose 6-phosphate + H+  (cytosol)

17. Glycerol-3-phosphate dehydrogenase (NADP) (G3PD2), EC 1.1.1.94
   Glycerol 3-phosphate + Nicotinamide adenine dinucleotide phosphate <=> Dihydroxyacetone phosphate + H+ + Nicotinamide adenine dinucleotide phosphate - reduced  (cytosol)
   Genes: WP_094122928.1

18. Tagatose-bisphosphate aldolase (TGBPA), EC 4.1.2.40
   D-Tagatose 1,6-biphosphate <=> Dihydroxyacetone phosphate + Glyceraldehyde 3-phosphate  (cytosol)

19. 2-dehydro-3-deoxy-6-phosphogalactonate aldolase (DDPGALA), EC 4.1.2.55
   2-Dehydro-3-deoxy-D-galactonate 6-phosphate <=> Glyceraldehyde 3-phosphate + Pyruvate  (cytosol)

20. Glucosamine-6-phosphate deaminase (G6PDA), EC 3.5.99.6
   D-Glucosamine 6-phosphate + H2O => D-Fructose 6-phosphate + Ammonium  (cytosol)
   Genes: WP_070734036.1

21. Galactonate dehydratase (GALCTND), EC 4.2.1.6
   D-Galactonate => 2-Dehydro-3-deoxy-D-galactonate + H2O  (cytosol)
   Genes: WP_070735293.1

22. 2-dehydro-3-deoxygalactonokinase (DDGALK), EC 2.7.1.58
   2-Dehydro-3-deoxy-D-galactonate + ATP => 2-Dehydro-3-deoxy-D-galactonate 6-phosphate + ADP + H+  (cytosol)
   Genes: WP_070735294.1

23. A-galactosidase (melibiose) (GALS3), EC 3.2.1.22
   H2O + Melibiose => D-Galactose + D-Glucose  (cytosol)
   Genes: WP_070734956.1

24. Galactokinase (GALKr), EC 2.7.1.6
   ATP + D-Galactose <=> ADP + Alpha-D-Galactose 1-phosphate + H+  (cytosol)
   Genes: WP_070733301.1

25. UDPglucose--hexose-1-phosphate uridylyltransferase (UGLT), EC 2.7.7.12
   Alpha-D-Galactose 1-phosphate + UDPglucose <=> D-Glucose 1-phosphate + UDPgalactose  (cytosol)
   Genes: WP_070733303.1

26. UDPglucose 4-epimerase (UDPG4E), EC 5.1.3.2
   UDPglucose <=> UDPgalactose  (cytosol)
   Genes: WP_070732503.1 or WP_070736424.1

27. Hydroxypyruvate isomerase (HPYRI), EC 5.3.1.22
   Hydroxypyruvate <=> 2-Hydroxy-3-oxopropanoate  (cytosol)

28. Tartronate semialdehyde reductase (TRSARr), EC 1.1.1.60
   2-Hydroxy-3-oxopropanoate + H+ + Nicotinamide adenine dinucleotide - reduced <=> (R)-Glycerate + Nicotinamide adenine dinucleotide  (cytosol)

29. Hydroxypyruvate reductase (NADH) (HPYRRx), EC 1.1.1.81
   H+ + Hydroxypyruvate + Nicotinamide adenine dinucleotide - reduced => (R)-Glycerate + Nicotinamide adenine dinucleotide  (cytosol)
   Genes: WP_070733395.1

30. B-galactosidase (LACZ), EC 3.2.1.23
   H2O + Lactose => D-Galactose + D-Glucose  (cytosol)
   Genes: WP_070732988.1 or WP_083320755.1

31. B-galactosidase (LACZpp), EC 3.2.1.23
   H2O + Lactose => D-Galactose + D-Glucose  (periplasm)
   Genes: WP_070732988.1 or WP_083321014.1

32. Lactaldehyde dehydrogenase (LCADi), EC 1.2.1.22
   H2O + L-Lactaldehyde + Nicotinamide adenine dinucleotide => 2 H+ + L-Lactate + Nicotinamide adenine dinucleotide - reduced  (cytosol)
   Genes: WP_070735286.1 or WP_070735625.1

33. Methylmalonyl-CoA mutase (MMM)
   Succinyl-CoA => (S)-Methylmalonyl-CoA  (cytosol)
   Genes: WP_070734502.1

34. Methylmalonyl-CoA decarboxylase (MMCD), EC 4.1.1.9
   H+ + (S)-Methylmalonyl-CoA => CO2 + Propanoyl-CoA  (cytosol)

35. Methylmalonyl-CoA epimerase (MME), EC 5.1.99.1
   (R)-Methylmalonyl-CoA <=> (S)-Methylmalonyl-CoA  (cytosol)
   Genes: WP_070734700.1

36. Methylmalonyl-CoA mutase (MMM2), EC 5.4.99.2
   Succinyl-CoA => (R)-Methylmalonyl-CoA  (cytosol)
   Genes: WP_070734502.1 or WP_070736511.1

37. Ring 1,2-phenylacetyl-CoA epoxidase (NADPH) (PACCOAE)
   H+ + Nicotinamide adenine dinucleotide phosphate - reduced + O2 + Phenylacetyl-CoA => H2O + Nicotinamide adenine dinucleotide phosphate + Ring 1,2-epoxyphenylacetyl-CoA  (cytosol)
   Genes: WP_070734721.1 and WP_070734730.1 and WP_070734732.1 and WP_070734734.1 and WP_070734736.1

38. Ring 1,2-epoxyphenylacetyl-CoA isomerase (oxepin-CoA forming) (REPHACCOAI)
   Ring 1,2-epoxyphenylacetyl-CoA <=> 2-oxepin-2(3H)-ylideneacetyl-CoA  (cytosol)
   Genes: WP_070732770.1

39. Oxepin-CoA hydrolase/ 3-oxo-5,6-dehydrosuberyl-CoA semialdehyde dehydrogenase (NADP+) (OXCOAHDH)
   2-oxepin-2(3H)-ylideneacetyl-CoA + 2 H2O + Nicotinamide adenine dinucleotide phosphate => 3-oxo-5,6-dehydrosuberyl-CoA + 2 H+ + Nicotinamide adenine dinucleotide phosphate - reduced  (cytosol)

40. 3-oxo-5,6-dehydrosuberyl-CoA thiolase (OXDHCOAT), EC 2.3.1.223
   3-oxo-5,6-dehydrosuberyl-CoA + Coenzyme A => 2,3-dehydroadipyl-CoA + Acetyl-CoA  (cytosol)
   Genes: WP_070732770.1 and WP_070733764.1

41. 2,3-dehydroadipyl-CoA hydratase (DHACOAH), EC 4.2.1.17
   2,3-dehydroadipyl-CoA + H2O <=> (3S)-3-Hydroxyadipyl-CoA  (cytosol)

42. 3-hydroxyadipyl-CoA dehydrogenase (NAD+) (HADPCOADH3), EC 1.1.1.35
   (3S)-3-Hydroxyadipyl-CoA + Nicotinamide adenine dinucleotide <=> H+ + Nicotinamide adenine dinucleotide - reduced + 3-Oxoadipyl-CoA  (cytosol)
   Genes: WP_070733807.1

43. Phosphofructokinase (PFK_2), EC 2.7.1.56
   ATP + D-Tagatose 6-phosphate => ADP + H+ + D-Tagatose 1,6-biphosphate  (cytosol)
   Genes: WP_070733338.1 or WP_070734671.1

44. Phosphomannomutase (PMANM), EC 5.4.2.8
   D-Mannose 1-phosphate <=> D-Mannose 6-phosphate  (cytosol)
   Genes: WP_070733115.1 or WP_070733999.1

45. Phosphopentomutase 2 (deoxyribose) (PPM2), EC 5.4.2.7
   2-Deoxy-D-ribose 1-phosphate <=> 2-Deoxy-D-ribose 5-phosphate  (cytosol)

46. Deoxyribose-phosphate aldolase (DRPA), EC 4.1.2.4
   2-Deoxy-D-ribose 5-phosphate => Acetaldehyde + Glyceraldehyde 3-phosphate  (cytosol)
   Genes: WP_070735542.1

47. Aldehyde dehydrogenase (acetaldehyde, NAD) (ALDD2x), EC 1.2.1.5
   Acetaldehyde + H2O + Nicotinamide adenine dinucleotide => Acetate + 2 H+ + Nicotinamide adenine dinucleotide - reduced  (cytosol)
   Genes: WP_070732453.1 or WP_070735286.1 or WP_070735625.1 or WP_083321073.1

48. Aldehyde dehydrogenase (acetaldehyde, NADP) (ALDD2y), EC 1.2.1.5
   Acetaldehyde + H2O + Nicotinamide adenine dinucleotide phosphate => Acetate + 2 H+ + Nicotinamide adenine dinucleotide phosphate - reduced  (cytosol)
   Genes: WP_070735286.1

49. Alpha,alpha-trehalase (periplasm) (TREHpp), EC 3.2.1.28
   H2O + Trehalose => 2 D-Glucose  (periplasm)
   Genes: WP_094122980.1

50. 3-methyl-2-oxopentanoate dehydrogenase (ferredoxin) (VOR3b)
   (S)-3-Methyl-2-oxopentanoate + Coenzyme A + Ferredoxin (oxidized form 4:2) <=> CO2 + H+ + 2-Methylbutanoyl-CoA + Ferredoxin (reduced form 4:2)  (cytosol)

51. Amylomaltase (maltotriose) (AMALT1), EC 2.4.1.25
   Maltose + Maltotriose => D-Glucose + Maltotetraose  (cytosol)
   Genes: WP_083320703.1

52. Amylomaltase (maltotetraose) (AMALT2), EC 2.4.1.25
   Maltose + Maltotetraose => D-Glucose + Maltopentaose  (cytosol)
   Genes: WP_083320703.1

53. Amylomaltase (maltopentaose) (AMALT3), EC 2.4.1.25
   Maltose + Maltopentaose => D-Glucose + Maltohexaose  (cytosol)
   Genes: WP_083320703.1

54. Amylomaltase (maltohexaose) (AMALT4), EC 2.4.1.25
   Maltose + Maltohexaose => D-Glucose + Maltoheptaose  (cytosol)
   Genes: WP_083320703.1

55. Maltodextrin glucosidase (maltoheptaose) (MLTG5), EC 3.2.1.20
   H2O + Maltoheptaose => D-Glucose + Maltohexaose  (cytosol)
   Genes: WP_070734933.1 or WP_070734956.1

56. Maltodextrin glucosidase (maltohexaose) (MLTG4), EC 3.2.1.20
   H2O + Maltohexaose => D-Glucose + Maltopentaose  (cytosol)
   Genes: WP_070734933.1 or WP_070734956.1

57. Maltodextrin glucosidase (maltopentaose) (MLTG3), EC 3.2.1.74
   H2O + Maltopentaose => D-Glucose + Maltotetraose  (cytosol)
   Genes: WP_070734933.1 or WP_070734956.1

58. Maltodextrin glucosidase (maltotetraose) (MLTG2)
   H2O + Maltotetraose => D-Glucose + Maltotriose  (cytosol)
   Genes: WP_070734933.1 or WP_070734956.1

59. Maltodextrin glucosidase (maltotriose) (MLTG1), EC 3.2.1.20
   H2O + Maltotriose => D-Glucose + Maltose  (cytosol)
   Genes: WP_070734933.1 or WP_070734956.1

60. Maltose trehalose isomerase (MTI), EC 5.4.99.16
   Trehalose <=> Maltose  (cytosol)
   Genes: WP_070732926.1

61. Maltooligosyltrehalose synthase (maltotetraose) (MOTS1)
   Maltotetraose => Maltosyltrehalose  (cytosol)

62. Maltooligosyltrehalose trehalohydrolase (maltosyltrehalose) (MOTH1)
   H2O + Maltosyltrehalose => Maltose + Trehalose  (cytosol)
   Genes: WP_083320649.1

63. Alpha,alpha-trehalase (TREH), EC 3.2.1.28
   H2O + Trehalose => 2 D-Glucose  (cytosol)
   Genes: WP_094122980.1

64. Maltooligosyltrehalose synthase (maltopentaose) (MOTS2)
   Maltopentaose => Maltotriosyltrehalose  (cytosol)

65. Maltooligosyltrehalose trehalohydrolase (maltotriosyltrehalose) (MOTH2)
   H2O + Maltotriosyltrehalose => Maltotriose + Trehalose  (cytosol)
   Genes: WP_083320649.1

66. Maltooligosyltrehalose synthase (maltohexaose) (MOTS3)
   Maltohexaose => Maltotetraosyltrehalose  (cytosol)

67. Maltooligosyltrehalose trehalohydrolase (maltotetraosyltrehalose) (MOTH3)
   H2O + Maltotetraosyltrehalose => Maltotetraose + Trehalose  (cytosol)
   Genes: WP_083320649.1

68. Maltooligosyltrehalose synthase (maltoheptaose) (MOTS4)
   Maltoheptaose => Maltopentaosyltrehalose  (cytosol)

69. Maltooligosyltrehalose trehalohydrolase (maltopentaosyltrehalose) (MOTH4)
   H2O + Maltopentaosyltrehalose => Maltopentaose + Trehalose  (cytosol)
   Genes: WP_083320649.1